Organism: Oceanisphaera profunda. Proteins placed by automatic annotation (unreviewed entries).

Sub-pathway: dinitrogen from nitrate
Step 2 of 4: nitrite reductase (NO-forming) (EC 1.7.2.1). Genes: CBP31_12415 (A0A1Y0D8F7)
  nitric oxide + Fe(III)-[cytochrome c] + H2O = Fe(II)-[cytochrome c] + nitrite + 2 H(+) [RHEA:15233]

Pathway: nitrate reduction (denitrification) (nitrogen metabolism) in Oceanisphaera profunda.
